Organism: Ananas comosus
Source: MapMan bin assignment (PLAZA 5.0)

Genes assigned to this bin (2):
- Aco007033
- LOC109707729 (V-type proton ATPase subunit a3-like)

MapMan bin: Solute transport > primary active transport > V-type ATPase complex > membrane V0 subcomplex > subunit a
Identifier: 24.1.1.1.1
Parent bin: Solute transport > primary active transport > V-type ATPase complex > membrane V0 subcomplex
